S-adenosylmethioninamine biosynthesis in Roseitalea porphyridii

Class: Amine and polyamine biosynthesis. Proteins placed by automatic annotation (unreviewed entries).

Sub-pathway: S-adenosylmethioninamine from S-adenosyl-L-methionine
Step 1 of 1: adenosylmethionine decarboxylase (EC 4.1.1.50). Genes: speD (E0E05_17030, A0A4P6V3R2)
  S-adenosyl-L-methionine + H(+) = S-adenosyl 3-(methylsulfanyl)propylamine + CO2 [RHEA:15981]
